Pathway: Benzoate degradation - Trichlorobacter lovleyi
KEGG pathway glo00362
Organism: Trichlorobacter lovleyi (Prokaryotes > Bacteria > Thermodesulfobacteriota > Trichlorobacter)
Genes are placed on KEGG's reference pathway by orthology. The organism may not use every step.
Class: Metabolism > Xenobiotics biodegradation and metabolism

Reactions
* Benzoyl-CoA => Cyclohexa-1,5-diene-1-carbonyl-CoA. Benzoyl-CoA + Reduced ferredoxin + 2 ATP + 2 H2O <=> Cyclohexa-1,5-diene-1-carbonyl-CoA + Oxidized ferredoxin + 2 Orthophosphate + 2 ADP (R02451, EC 1.3.7.8). Catalysed by benzoyl-CoA reductase subunit C: Glov_2401; benzoyl-CoA reductase subunit B: Glov_2400.
* 4-Hydroxy-2-oxopentanoate => Acetaldehyde + Pyruvate. Acetaldehyde + Pyruvate <=> 4-Hydroxy-2-oxopentanoate (R00750, EC 4.1.3.39). Catalysed by 4-hydroxy 2-oxovalerate aldolase: Glov_0787.
* (S)-3-Hydroxybutanoyl-CoA => Acetoacetyl-CoA. (S)-3-Hydroxybutanoyl-CoA + NADP+ <=> Acetoacetyl-CoA + NADPH + H+ (R01976, EC 1.1.1.157). Catalysed by 3-hydroxybutyryl-CoA dehydrogenase: Glov_2407.
* Glutaconyl-1-CoA => Crotonoyl-CoA. Glutaconyl-1-CoA <=> Crotonoyl-CoA + CO2 (R03028, EC 1.3.8.6, 7.2.4.5). Catalysed by carboxybiotin decarboxylase: Glov_1820; glutaconyl-CoA/methylmalonyl-CoA decarboxylase subunit gamma: Glov_1819.

Compounds on the reference map, across all species
Pyruvate; Acetyl-CoA; Oxaloacetate; Acetaldehyde; Catechol; Succinyl-CoA; Phenol; 4-Hydroxybenzoate; Benzoate; 2,3-Dihydroxybenzoate; 3,4-Dihydroxybenzoate; Acetoacetyl-CoA; Benzoyl-CoA; Glutaryl-CoA; Hydroquinone; 3-Hydroxybenzoate; 2-Hydroxy-2,4-pentadienoate; 2,5-Dihydroxybenzoate; 2-Hydroxymuconate semialdehyde; 3-Oxoadipate; Crotonoyl-CoA; Pimeloyl-CoA; (S)-3-Hydroxybutanoyl-CoA; 3-Carboxy-cis,cis-muconate; 2-Carboxy-2,5-dihydro-5-oxofuran-2-acetate; Benzene; Resorcinol; 2-Maleylacetate; 3-Oxoadipyl-CoA; Glutaconyl-1-CoA; cis,cis-Muconate; 2-Hydroxymuconate; 4-Methoxybenzoate; Benzene-1,2,4-triol; 4-Hydroxybenzoyl-CoA; gamma-Oxalocrotonate; 2-Oxo-2,3-dihydrofuran-5-acetate; 4-Hydroxy-2-oxopentanoate; 2-Pyrone-4,6-dicarboxylate; 3-Hydroxy-cis,cis-muconate; cis-1,2-Dihydrobenzene-1,2-diol; 4-Carboxy-4-hydroxy-2-oxoadipate; (1E,3E)-4-Hydroxybuta-1,3-diene-1,2,4-tricarboxylate; (1E)-4-Oxobut-1-ene-1,2,4-tricarboxylate; 3-Carboxy-2-hydroxymuconate semialdehyde; 4-Carboxy-2-hydroxymuconate semialdehyde; 3-Carboxy-2,5-dihydro-5-oxofuran-2-acetate; 2-Hydroxy-2-hydropyrone-4,6-dicarboxylate; Parapyruvate; 4-Methylene-2-oxoglutarate; (1R,6S)-1,6-Dihydroxycyclohexa-2,4-diene-1-carboxylate; Cyclohexa-1,5-diene-1-carbonyl-CoA; 2-Aminobenzenesulfonate; 3-Sulfocatechol; 3-Hydroxypimeloyl-CoA; 3-Oxopimeloyl-CoA; 6-Carboxyhex-2-enoyl-CoA; 6-Hydroxycyclohex-1-ene-1-carbonyl-CoA; Cyclohexa-2,5-diene-1-carbonyl-CoA; Cyclohexa-1,4-diene-1-carbonyl-CoA; Cyclohex-1-ene-1-carbonyl-CoA; 2-Hydroxycyclohexane-1-carbonyl-CoA; 2-Oxocyclohexane-1-carbonyl-CoA; 6-Oxocyclohex-1-ene-1-carbonyl-CoA; Cyclohexane-1-carboxylate; Cyclohexane-1-carbonyl-CoA; 5-Carboxy-2-pentenoyl-CoA; (S)-5-Oxo-2,5-dihydrofuran-2-acetate; 3,4-Didehydroadipyl-CoA; 3,4-Didehydroadipyl-CoA semialdehyde; 2,3-Epoxy-2,3-dihydrobenzoyl-CoA; 2,6-Dihydroxybenzoate
